A KEGG organism pathway
Organism: Xanthomonas arboricola (Prokaryotes > Bacteria > other Gammaproteobacteria > Xanthomonas)
The steps and any description are KEGG's general ones. This genome's genes are matched to them by orthology.

[Reaction sequence 1]
1. D-Fructose 6-phosphate <=> D-Mannose 6-phosphate. D-Mannose 6-phosphate <=> D-Fructose 6-phosphate (R00772, EC 5.3.1.8). Catalysed by mannose-1-phosphate guanylyltransferase / mannose-6-phosphate isomerase: cpsB (XB05_12720).
2. D-Mannose 6-phosphate <=> D-Mannose 1-phosphate (R01818, EC 5.4.2.8). Catalysed by phosphomannomutase / phosphoglucomutase: XB05_12715, XB05_14520.
3. D-Mannose 1-phosphate => GDP-mannose. GTP + D-Mannose 1-phosphate <=> Diphosphate + GDP-mannose (R00885, EC 2.7.7.13). Catalysed by mannose-1-phosphate guanylyltransferase / mannose-6-phosphate isomerase: cpsB.

[Further reactions]
- D-Fructose => D-Fructose 6-phosphate. ATP + D-Fructose <=> ADP + D-Fructose 6-phosphate (R00760, EC 2.7.1.4). Catalysed by fructokinase: XB05_02895.
- D-Fructose 6-phosphate => D-Fructose 1,6-bisphosphate. ATP + D-Fructose 6-phosphate <=> ADP + D-Fructose 1,6-bisphosphate (R00756, EC 2.7.1.11). Catalysed by ATP-dependent phosphofructokinase / diphosphate-dependent phosphofructokinase: XB05_11830.
- D-Fructose 1,6-bisphosphate => D-Fructose 6-phosphate. D-Fructose 1,6-bisphosphate + H2O <=> D-Fructose 6-phosphate + Orthophosphate (R00762, EC 3.1.3.11). Catalysed by fructose-1,6-bisphosphatase I: XB05_17195.
- D-Fructose 6-phosphate <=> D-Fructose 1,6-bisphosphate. Diphosphate + D-Fructose 6-phosphate <=> Orthophosphate + D-Fructose 1,6-bisphosphate (R00764, EC 2.7.1.90). Catalysed by ATP-dependent phosphofructokinase / diphosphate-dependent phosphofructokinase: XB05_11830.
- D-Fructose 1,6-bisphosphate <=> D-Glyceraldehyde 3-phosphate. D-Fructose 1,6-bisphosphate <=> Glycerone phosphate + D-Glyceraldehyde 3-phosphate (R01068, EC 4.1.2.13). Catalysed by fructose-bisphosphate aldolase, class I: XB05_11285.
- D-Glyceraldehyde 3-phosphate <=> Glycerone phosphate (R01015, EC 5.3.1.1). Catalysed by triosephosphate isomerase (TIM): XB05_08220.
- D-Fructose 1-phosphate <=> Glycerone phosphate + D-Glyceraldehyde (R02568, EC 4.1.2.13). Catalysed by fructose-bisphosphate aldolase, class I: XB05_11285.
- D-Fructose 1-phosphate => D-Fructose 1,6-bisphosphate. ATP + D-Fructose 1-phosphate <=> ADP + D-Fructose 1,6-bisphosphate (R13203, EC 2.7.1.56). Catalysed by 1-phosphofructokinase: XB05_07440.
- D-Fructose => D-Fructose 1-phosphate. Protein N(pi)-phospho-L-histidine + D-Fructose <=> Protein histidine + D-Fructose 1-phosphate (R03232, EC 2.7.1.202). Catalysed by fructose PTS system EIIBC or EIIC component: XB05_07445.
- D-Mannose => D-Mannose 6-phosphate. Protein N(pi)-phospho-L-histidine + D-Mannose <=> Protein histidine + D-Mannose 6-phosphate (R02630, EC 2.7.1.191). Catalysed by mannose PTS system EIIA component: XB05_09630.
- (Alginate)n <=> Oligouronide with 4-deoxy-alpha-L-erythro-hex-4-enopyranuronosyl group (R03706, EC 4.2.2.3). Catalysed by poly(beta-D-mannuronate) lyase: XB05_00685.
- 1,4-beta-D-Mannan => D-Mannose. 1,4-beta-D-Mannan + (n-1) H2O <=> n D-Mannose (R01332, EC 3.2.1.78). Catalysed by mannan endo-1,4-beta-mannosidase: XB05_04035.
- 2,4-Diketo-3-deoxy-L-fuconate => (S)-Lactate. 2,4-Diketo-3-deoxy-L-fuconate + H2O <=> (S)-Lactate + Pyruvate (R10691, EC 3.7.1.26). Catalysed by 2,4-didehydro-3-deoxy-L-rhamnonate hydrolase: XB05_15860.
- alpha-D-Glucose <=> D-Fructose (R00878, EC 5.3.1.5). Catalysed by xylose isomerase: XB05_16015, XB05_03935.
- D-Allose 6-phosphate <=> D-Allulose 6-phosphate (R09030, EC 5.3.1.6). Catalysed by ribose 5-phosphate isomerase B: XB05_17525.
- L-Fucose => L-Fucono-1,5-lactone. L-Fucose + NAD+ <=> L-Fucono-1,5-lactone + NADH + H+ (R08926, EC 1.1.1.122). Catalysed by D-threo-aldose 1-dehydrogenase: XB05_15845, XB05_17465.
- L-Fucono-1,5-lactone => L-Fuconate. L-Fucono-1,5-lactone + H2O <=> L-Fuconate (R10689, EC 3.1.1.120). Catalysed by L-fucono-1,5-lactonase: XB05_15850.
- L-Fuconate => 2-Dehydro-3-deoxy-L-fuconate. L-Fuconate <=> 2-Dehydro-3-deoxy-L-fuconate + H2O (R03688, EC 4.2.1.68). Catalysed by L-fuconate dehydratase: XB05_15865.
- 2-Dehydro-3-deoxy-L-fuconate => 2,4-Diketo-3-deoxy-L-fuconate. 2-Dehydro-3-deoxy-L-fuconate + NAD+ <=> 2,4-Diketo-3-deoxy-L-fuconate + NADH + H+ (R10690, EC 1.1.1.434). Catalysed by 2-dehydro-3-deoxy-L-fuconate 4-dehydrogenase: XB05_15855.

The pathway described above: Fructose and mannose metabolism - Xanthomonas arboricola
KEGG pathway xar00051
Class: Metabolism > Carbohydrate metabolism

[Modules complete in this genome]
- GDP-Man biosynthesis, Fru-6P => GDP-Man (M01000)
